L-phenylalanine biosynthesis in Aspergillus transmontanensis

Class: Amino-acid biosynthesis. Proteins placed by automatic annotation (unreviewed entries).

Sub-pathway: phenylpyruvate from prephenate
Step 1 of 1: prephenate dehydratase (EC 4.2.1.51). Genes: BDV41DRAFT_583127 (A0A5N6VEA8)
  prephenate + H(+) = 3-phenylpyruvate + CO2 + H2O [RHEA:21648]
